A KEGG organism pathway
Organism: Glarea lozoyensis (Eukaryotes > Fungi > Ascomycetes > Leotiomycetes)
The steps and any description are KEGG's general ones. This genome's genes are matched to them by orthology.

[Genes]
- GLAREA_00070: P-loop containing nucleoside triphosphate hydrolase [K03657; EC 5.6.2.4]
- GLAREA_04055: ATPase of HSP90 chaperone/DNA topoisomerase II/histidine kinase [K10858]
- GLAREA_08224: ATPase of HSP90 chaperone/DNA topoisomerase II/histidine kinase [K08734]
- GLAREA_04205: DNA repair protein MutS, III [K08737]
- GLAREA_01955: DNA repair protein MutS, III [K08735]
- GLAREA_04929: DNA repair protein MutS, III [K08736]
- GLAREA_10472: ATPase of HSP90 chaperone/DNA topoisomerase II/histidine kinase [K08739]
- GLAREA_03648: DNA polymerase III clamp loader subunit, C-terminal [K10754]

Name of this pathway: Mismatch repair - Glarea lozoyensis
KEGG pathway glz03430
Class: Genetic Information Processing > Replication and repair
